# Cell wall organisation > cellulose > cellulose synthase complex (CSC) > secondary cell wall CSC

Organism: Arabidopsis thaliana
Source: MapMan bin assignment (MapMan store resource 532)

Cell wall organisation > cellulose > cellulose synthase complex (CSC) > secondary cell wall CSC > regulatory protein (TED) (2):
- TED6 (tracheary element differentiation-related 6)
- TED7 (tracheary element differentiation-related 7)

Identifier: 21.1.1.5
Parent bin: Cell wall organisation > cellulose > cellulose synthase complex (CSC)
Child terms with annotated genes: Cell wall organisation > cellulose > cellulose synthase complex (CSC) > secondary cell wall CSC > regulatory protein (TED) (2)
